Organism: Oryza sativa Japonica Group
Source: MapMan bin assignment (MapMan store resource 541)

Peroxisomal factor (5):
- LOC4331408 (peroxisomal membrane protein 11-1-like)
- LOC4332579 (peroxisomal membrane protein 11-3-like)
- LOC4336511 (peroxisomal membrane protein 11-4-like)
- LOC4339973 (peroxisomal membrane protein 11-5-like)
- LOC9267541 (peroxisomal membrane protein 11-2)

PEX11-repression factor (1):
- LOC4333981 (uncharacterized LOC4333981)

MapMan bin: Cell division > mitochondrion/peroxisome binary fission > peroxisome fission
Identifier: 13.6.6
Parent bin: Cell division > mitochondrion/peroxisome binary fission
Child terms with annotated genes: Cell division > mitochondrion/peroxisome binary fission > peroxisome fission > peroxisomal fission factor (PEX11) (5); Cell division > mitochondrion/peroxisome binary fission > peroxisome fission > PEX11-repression factor (FHA3) (1)
